# Protein export - Luteibacter sp. E-22
KEGG pathway luz03060
Organism: Luteibacter sp. E-22 (Prokaryotes > Bacteria > other Gammaproteobacteria > Luteibacter)
Genes are placed on KEGG's reference pathway by orthology. The organism may not use every step.
Only part of this genome's gene assignments is listed here.
Class: Genetic Information Processing > Folding, sorting and degradation

## Genes
* ffs (ACN9M2_08455): signal recognition particle 4.5S RNA [K01983]
* secG (ACN9M2_12115): preprotein translocase subunit SecG [K03075]
